MapMan bin: Protein homeostasis > ubiquitin-proteasome system > ubiquitin-fold protein conjugation > Cullin-based ubiquitylation complexes > SKP1-CUL1-FBX (SCF) E3 ubiquitin ligase complexes > F-BOX substrate adaptor activities > substrate adaptor (UFO)
Species: Aegilops tauschii
Database: MapMan bin assignment (PLAZA 5.0)
Identifier: 19.2.2.8.1.4.1
Parent bin: Protein homeostasis > ubiquitin-proteasome system > ubiquitin-fold protein conjugation > Cullin-based ubiquitylation complexes > SKP1-CUL1-FBX (SCF) E3 ubiquitin ligase complexes > F-BOX substrate adaptor activities

Genes assigned to this bin (1):
- AET7Gv21179300
